MapMan bin: Protein modification > glycosylation
Species: Oryza brachyantha
Database: MapMan bin assignment (PLAZA 5.0)
Identifier: 18.1
Parent bin: Protein modification
Child terms with annotated genes: Protein modification > glycosylation > N-linked glycosylation (50); Protein modification > glycosylation > O-linked glycosylation (18); Protein modification > glycosylation > C-linked glycosylation (4)

Protein modification > glycosylation > N-linked glycosylation (50):
LOC102700806 LOC102701426 LOC102701611 LOC102702352 LOC102703457 LOC102703737 LOC102704244 LOC102704856 LOC102705966 LOC102707144 LOC102707337 LOC102708235 LOC102709366 LOC102709390 LOC102709541 LOC102711038 LOC102712230 LOC102712988 LOC102713885 LOC102713923 LOC102714347 LOC102714904 LOC102715567 LOC102715848 LOC102717794
LOC102718344 LOC102718856 LOC102720165 LOC102720232 LOC102720594 LOC102720597 LOC102720873 LOC107303631 OB0041G10070 OB01G16910 OB01G46560 OB02G13120 OB02G16730 OB02G35600 OB03G17280 OB03G18950 OB03G29320 OB03G29850 OB04G27490 OB05G11130 OB05G24490 OB06G18530 OB07G25510 OB12G14230 OB12G24040

Protein modification > glycosylation > O-linked glycosylation (18):
- LOC102700402 (O-fucosyltransferase 23)
- LOC102700759 (hydroxyproline O-galactosyltransferase GALT2-like)
- LOC102701996 (hydroxyproline O-galactosyltransferase GALT6-like)
- LOC102705000 (hydroxyproline O-galactosyltransferase GALT2-like)
- LOC102706084 (arabinosyltransferase XEG113)
- LOC102706220 (hydroxyproline O-galactosyltransferase HPGT1)
- LOC102706253 (probable UDP-N-acetylglucosamine--peptide N-acetylglucosaminyltransferase SEC)
- LOC102707692 (hydroxyproline O-galactosyltransferase GALT6-like)
- LOC102712634 (hydroxyproline O-arabinosyltransferase PLENTY-like)
- LOC102715680 (hydroxyproline O-galactosyltransferase GALT6-like)
- LOC102721282 (hydroxyproline O-arabinosyltransferase 1-like)
- LOC102722515 (probable UDP-N-acetylglucosamine--peptide N-acetylglucosaminyltransferase SPINDLY)
- OB01G21020
- OB02G24990
- OB03G37450
- OB03G44770
- OB06G14630
- OB07G26130

Protein modification > glycosylation > C-linked glycosylation (4):
- LOC102712824 (UDP-glycosyltransferase CGT-like)
- LOC102713645 (UDP-glycosyltransferase CGT-like)
- OB06G20180
- OB06G20190
